KBase model GCF_000017845.1: Reactions with no subsystem (part 2 of 2)
Organism: Crocosphaera subtropica ATCC 51142
220 reactions and 209 genes.

reaction | equation | compartment | EC | gene rule | PMID
rxn05436_c0: 10-methyl-trans-dodec-2-enoyl-ACP:NAD+ oxidoreductase (A-specific) | NADH + H+ + 10-methyl-trans-dodec-2-enoyl-ACP => NAD + 10-methyl-dodecanoyl-ACP | cytosol | 1.3.1.0 | CCE_RS02210 | -
rxn05375_c0: 10-methyl-dodecanoyl-ACP:malonyl-[acyl-carrier-protein] C-acyltransferase (decarboxylating) | Malonyl-acyl-carrierprotein- + 10-methyl-dodecanoyl-ACP => CO2 + ACP + 12-methyl-3-oxo-tetra-decanoyl-ACP | cytosol | 2.3.1.0 | CCE_RS19445 and CCE_RS07490 | -
rxn05376_c0: 12-methyl-3-oxo-tetra-decanoyl-ACP:NADP+ oxidoreductase | NADPH + H+ + 12-methyl-3-oxo-tetra-decanoyl-ACP <=> NADP + 12-methyl-3-hydroxy-tetra-decanoyl-ACP | cytosol | 1.1.1.0 | CCE_RS16945 and CCE_RS21305 and CCE_RS13000 and CCE_RS11410 | -
rxn05377_c0: 12-methyl-3-hydroxy-tetra-decanoyl-ACP hydro-lyase | 12-methyl-3-hydroxy-tetra-decanoyl-ACP => H2O + 12-methyl-trans-tetra-dec-2-enoyl-ACP | cytosol | 4.2.1.0 | - | -
rxn05437_c0: 12-methyl-trans-tetra-dec-2-enoyl-ACP:NAD+ oxidoreductase (A-specific) | NADH + H+ + 12-methyl-trans-tetra-dec-2-enoyl-ACP => NAD + 12-methyl-tetra-decanoyl-ACP | cytosol | 1.3.1.0 | CCE_RS02210 | -
rxn05379_c0: 12-methyl-tetra-decanoyl-ACP:malonyl-[acyl-carrier-protein] C-acyltransferase (decarboxylating) | Malonyl-acyl-carrierprotein- + 12-methyl-tetra-decanoyl-ACP => CO2 + ACP + 14-methyl-3-oxo-hexa-decanoyl-ACP | cytosol | 2.3.1.0 | CCE_RS19445 and CCE_RS07490 | -
rxn05380_c0: 14-methyl-3-oxo-hexa-decanoyl-ACP:NADP+ oxidoreductase | NADPH + H+ + 14-methyl-3-oxo-hexa-decanoyl-ACP <=> NADP + 14-methyl-3-hydroxy-hexa-decanoyl-ACP | cytosol | 1.1.1.0 | CCE_RS16945 and CCE_RS21305 and CCE_RS13000 and CCE_RS11410 | -
rxn05381_c0: 14-methyl-3-hydroxy-hexa-decanoyl-ACP hydro-lyase | 14-methyl-3-hydroxy-hexa-decanoyl-ACP => H2O + 14-methyl-trans-hexa-dec-2-enoyl-ACP | cytosol | 4.2.1.0 | - | -
rxn05438_c0: 14-methyl-trans-hexa-dec-2-enoyl-ACP:NAD+ oxidoreductase (A-specific) | NADH + H+ + 14-methyl-trans-hexa-dec-2-enoyl-ACP => NAD + 14-methyl-hexa-decanoyl-ACP | cytosol | 1.3.1.0 | CCE_RS02210 | -
rxn10311_c0: anteisoheptadecanoyl-lipoteichoic acid synthesis (n=24), linked, N-acetylglucosamine substituted | 24 UDP-N-acetylglucosamine + Anteisoheptadecanoyllipoteichoic acid (n=24), linked, unsubstituted <=> 24 UDP + Anteisoheptadecanoyllipoteichoic acid (n=24), linked, N-acetyl-D-glucosamine | cytosol | 2.7.8.- | CCE_RS06410 | -
rxn00973_c0: citrate hydroxymutase | Citrate <=> Isocitrate | cytosol | 4.2.1.3 | CCE_RS15510 | -
rxn13783_c0: DNA replication | => DNA replication | cytosol | - | CCE_RS07895 and CCE_RS23865 and CCE_RS21380 and CCE_RS23290 and CCE_RS17715 and CCE_RS24770 and CCE_RS15590 and CCE_RS22625 and CCE_RS22215 and CCE_RS20615 and CCE_RS24025 and CCE_RS22485 and CCE_RS07380 and CCE_RS18845 and CCE_RS08605 and CCE_RS22900 and CCE_RS09495 and CCE_RS11965 and CCE_RS22615 and CCE_RS10430 and CCE_RS20705 and CCE_RS08830 and CCE_RS11975 and CCE_RS05850 and CCE_RS03455 and CCE_RS08840 and CCE_RS23285 and CCE_RS17330 and CCE_RS19255 and CCE_RS03615 and CCE_RS02075 | -
rxn12008_c0: rxn12008 | Isopentenyldiphosphate + all-trans-Heptaprenyl diphosphate => PPi + H+ + Farnesylfarnesylgeraniol | cytosol | 2.5.1.- | CCE_RS11660 | -
rxn05028_c0: (E)-octaprenyl-diphosphate:isopentenyl-diphosphate octaprenyltranstransferase | Isopentenyldiphosphate + Farnesylfarnesylgeraniol => PPi + H+ + Solanesyl diphosphate | cytosol | 2.5.1.-, 2.5.1.84, 2.5.1.85 | CCE_RS11660 | -
rxn12637_c0: aminopeptidase | H2O + gly-asp-L <=> Glycine + L-Aspartate | cytosol | 3.4.13.18 | (CCE_RS21730 and CCE_RS07500) or CCE_RS03380 or CCE_RS16785 or CCE_RS16785 | -
rxn12846_c0: Gly-Phe aminopeptidase | H2O + Gly-Phe <=> Glycine + L-Phenylalanine | cytosol | 3.4.11.2 | (CCE_RS21730 and CCE_RS07500) or CCE_RS03380 or CCE_RS16785 or CCE_RS16785 | -
rxn12641_c0: aminopeptidase | H2O + L-alanylglycine <=> Glycine + L-Alanine | cytosol | 3.4.13.18 | (CCE_RS21730 and CCE_RS07500) or CCE_RS03380 or CCE_RS16785 or CCE_RS16785 | -
rxn12847_c0: Gly-Try aminopeptidase | H2O + Gly-Tyr <=> Glycine + L-Tyrosine | cytosol | 3.4.11.2 | (CCE_RS07500 and CCE_RS21730) or CCE_RS03380 or CCE_RS16785 or CCE_RS16785 | -
rxn12646_c0: aminopeptidase | H2O + Gly-Gln <=> Glycine + L-Glutamine | cytosol | 3.4.13.18 | (CCE_RS21730 and CCE_RS07500) or CCE_RS03380 or CCE_RS16785 or CCE_RS16785 | -
rxn12844_c0: Gly-Cys aminopeptidase | H2O + Gly-Cys <=> Glycine + L-Cysteine | cytosol | 3.4.11.2 | (CCE_RS07500 and CCE_RS21730) or CCE_RS03380 or CCE_RS16785 or CCE_RS16785 | -
rxn12634_c0: methionyl aminopeptidase | H2O + gly-glu-L <=> L-Glutamate + Glycine | cytosol | - | (CCE_RS21730 and CCE_RS07500) or CCE_RS03380 or CCE_RS16785 or CCE_RS16785 | -
rxn01210_c0: 10-Formyltetrahydrofolate:L-glutamate ligase (ADP-forming) | ATP + L-Glutamate + 10-Formyltetrahydrofolate => ADP + Phosphate + H+ + 10-Formyl-THF-L-glutamate | cytosol | 6.3.2.12, 6.3.2.17 | CCE_RS19505 | -
rxn12640_c0: methionyl aminopeptidase | H2O + ala-L-glu-L <=> L-Glutamate + L-Alanine | cytosol | - | (CCE_RS07500 and CCE_RS21730) or CCE_RS03380 or CCE_RS16785 or CCE_RS16785 | -
rxn02339_c0: 4-Hydroxy-L-glutamate:2-oxoglutarate aminotransferase | 2-Oxoglutarate + 4-Hydroxy-L-glutamate <=> L-Glutamate + 4-Hydroxy-2-oxoglutarate | cytosol | 2.6.1.23 | CCE_RS05320 and CCE_RS04895 and CCE_RS12755 | -
rxn02792_c0: gamma-glutamyltranspeptidase family protein | L-Glutamate + H+ + L-3-Cyanoalanine => H2O + CO2 + gamma-Glutamyl-3-aminopropiononitrile | cytosol | 2.3.2.2 | CCE_RS07195 and CCE_RS13670 | -
rxn12644_c0: methionyl aminopeptidase | H2O + ala-L-Thr-L <=> L-Alanine + L-Threonine | cytosol | - | (CCE_RS07500 and CCE_RS21730) or CCE_RS03380 or CCE_RS16785 or CCE_RS16785 | -
rxn12639_c0: aminopeptidase | H2O + Ala-Gln <=> L-Alanine + L-Glutamine | cytosol | 3.4.13.18 | (CCE_RS21730 and CCE_RS07500) or CCE_RS03380 or CCE_RS16785 or CCE_RS16785 | -
rxn12633_c0: aminopeptidase | H2O + ala-L-asp-L <=> L-Alanine + L-Aspartate | cytosol | 3.4.13.18 | (CCE_RS21730 and CCE_RS07500) or CCE_RS03380 or CCE_RS16785 or CCE_RS16785 | -
rxn12642_c0: aminopeptidase | H2O + Ala-His <=> L-Alanine + L-Histidine | cytosol | 3.4.13.18 | (CCE_RS07500 and CCE_RS21730) or CCE_RS03380 or CCE_RS16785 or CCE_RS16785 | -
rxn12636_c0: methionyl aminopeptidase | H2O + H+ + met-L-ala-L <=> L-Alanine + L-Methionine | cytosol | - | (CCE_RS07500 and CCE_RS21730) or CCE_RS03380 or CCE_RS16785 or CCE_RS16785 | -
rxn12635_c0: aminopeptidase | H2O + Gly-Met <=> Glycine + L-Methionine | cytosol | 3.4.13.18 | (CCE_RS21730 and CCE_RS07500) or CCE_RS03380 or CCE_RS16785 or CCE_RS16785 | -
rxn12845_c0: Gly-Leu aminopeptidase | H2O + Gly-Leu <=> Glycine + L-Leucine | cytosol | 3.4.11.2 | (CCE_RS07500 and CCE_RS21730) or CCE_RS03380 or CCE_RS16785 or CCE_RS16785 | -
rxn12645_c0: methionyl aminopeptidase | H2O + gly-asn-L <=> Glycine + L-Asparagine | cytosol | - | (CCE_RS07500 and CCE_RS21730) or CCE_RS03380 or CCE_RS16785 or CCE_RS16785 | -
rxn10304_c0: isopentadecanoyl-lipoteichoic acid synthesis (n=24), linked, glucose substituted | 24 UDP-glucose + Isopentadecanoyllipoteichoic acid (n=24), linked, unsubstituted <=> 24 UDP + Isopentadecanoyllipoteichoic acid (n=24), linked, glucose substituted | cytosol | 2.4.1.52 | CCE_RS21465 | -
rxn10060_c0: NAD kinase (dTTP) | NAD + TTP <=> NADP + H+ + dTDP | cytosol | 2.7.1.23 | CCE_RS19245 and CCE_RS03850 | -
rxn10307_c0: palmitoyl-lipoteichoic acid synthesis (n=24), linked, N-acetylglucosamine substituted | 24 UDP-N-acetylglucosamine + Palmitoyllipoteichoic acid (n=24), linked, unsubstituted <=> 24 UDP + Palmitoyllipoteichoic acid (n=24), linked, N-acetyl-D-glucosamine | cytosol | 2.7.8.- | CCE_RS06410 | -
rxn12638_c0: methionyl aminopeptidase | H2O + gly-pro-L => Glycine + L-Proline | cytosol | - | (CCE_RS21730 and CCE_RS07500) or CCE_RS03380 or CCE_RS16785 or CCE_RS16785 | -
rxn02268_c0: (S)-2-methylbutanoyl-CoA:oxygen 2,3-oxidoreductase | O2 + 2 2-Methylbutyryl-CoA => 2 H2O + 2 Tiglyl-CoA | cytosol | 1.3.99.2 | CCE_RS19125 | -
rxn05248_c0: FACOAL150(anteiso) | ATP + CoA + fa4 => PPi + AMP + fa4coa | cytosol | 6.2.1.3 | CCE_RS17770 and CCE_RS06925 and CCE_RS07815 and CCE_RS14390 and CCE_RS06690 and CCE_RS04870 and CCE_RS04885 and CCE_RS05375 and CCE_RS00970 and CCE_RS14550 | -
rxn10314_c0: anteisopentadecanoyl-lipoteichoic acid synthesis (n=24), linked, N-acetylglucosamine substituted | 24 UDP-N-acetylglucosamine + Anteisopentadecanoyllipoteichoic acid (n=24), linked, unsubstituted <=> 24 UDP + Anteisopentadecanoyllipoteichoic acid (n=24), linked, N-acetyl-D-glucosamine | cytosol | 2.7.8.- | CCE_RS06410 | -
rxn05229_c0: NCAIR synthetase and NCAIR mutase | ATP + H2CO3 + AIR => ADP + Phosphate + H+ + 5'-Phosphoribosyl-4-carboxy-5-aminoimidazole | cytosol | - | CCE_RS06020 and CCE_RS21820 | -
rxn05450_c0: 14-methyl-trans-pentadec-2-enoyl-ACP:NAD+ oxidoreductase (A-specific) | NADH + H+ + 14-methyl-trans-pentadec-2-enoyl-ACP => NAD + 14-methyl-pentadecanoyl-ACP | cytosol | 1.3.1.0 | CCE_RS02210 | -
rxn09997_c0: 4-amino-5-hydroxymethyl-2-methylpyrimidine synthetase | H2O + AIR <=> 0.5 O2 + Phosphate + H+ + Glycolaldehyde + Toxopyrimidine | cytosol | - | CCE_RS14305 | -
rxn06673_c0: Acetyl-CoA:carbon-dioxide ligase (ADP-forming) | Acetyl-CoA + Carboxybiotin-carboxyl-carrier protein => Malonyl-CoA + Holo-[carboxylase] | cytosol | 6.4.1.2 | CCE_RS18575 and CCE_RS09875 | -
rxn05448_c0: 10-methyl-trans-undec-2-enoyl-ACP:NAD+ oxidoreductase (A-specific) | NADH + H+ + 10-methyl-trans-undec-2-enoyl-ACP => NAD + 10-methyl-undecanoyl-ACP | cytosol | 1.3.1.0 | CCE_RS02210 | -
rxn05425_c0: 10-methyl-undecanoyl-ACP:malonyl-[acyl-carrier-protein] C-acyltransferase (decarboxylating) | Malonyl-acyl-carrierprotein- + 10-methyl-undecanoyl-ACP => CO2 + ACP + 12-methyl-3-oxo-tridecanoyl-ACP | cytosol | 2.3.1.0 | CCE_RS19445 and CCE_RS07490 | -
rxn05426_c0: 12-methyl-3-oxo-tridecanoyl-ACP:NADP+ oxidoreductase | NADPH + H+ + 12-methyl-3-oxo-tridecanoyl-ACP <=> NADP + 12-methyl-3-hydroxy-tridecanoyl-ACP | cytosol | 1.1.1.0 | CCE_RS16945 and CCE_RS21305 and CCE_RS13000 and CCE_RS11410 | -
rxn05446_c0: 6-methyl-trans-hept-2-enoyl-ACP:NAD+ oxidoreductase (A-specific) | NADH + H+ + 6-methyl-trans-hept-2-enoyl-ACP => NAD + 6-methyl-heptanoyl-ACP | cytosol | 1.3.1.0 | CCE_RS02210 | -
rxn05417_c0: 6-methyl-heptanoyl-ACP:malonyl-[acyl-carrier-protein] C-acyltransferase (decarboxylating) | Malonyl-acyl-carrierprotein- + 6-methyl-heptanoyl-ACP => CO2 + ACP + 8-methyl-3-oxo-nonanoyl-ACP | cytosol | 2.3.1.0 | CCE_RS19445 and CCE_RS07490 | -
rxn05418_c0: 8-methyl-3-oxo-nonanoyl-ACP:NADP+ oxidoreductase | NADPH + H+ + 8-methyl-3-oxo-nonanoyl-ACP <=> NADP + 8-methyl-3-hydroxy-nonanoyl-ACP | cytosol | 1.1.1.0 | CCE_RS16945 and CCE_RS21305 and CCE_RS13000 and CCE_RS11410 | -
rxn09562_c0: guanylate kinase (GMP:dATP) | H+ + dATP + GMP <=> GDP + dADP | cytosol | - | CCE_RS21615 | -
rxn13784_c0: RNA transcription | => RNA transcription | cytosol | - | CCE_RS06445 and CCE_RS08720 and CCE_RS14840 and CCE_RS16470 and CCE_RS04160 and CCE_RS10600 and CCE_RS19080 and CCE_RS23720 | -
rxn10302_c0: anteisoheptadecanoyl-lipoteichoic acid synthesis (n=24), linked, glucose substituted | 24 UDP-glucose + Anteisoheptadecanoyllipoteichoic acid (n=24), linked, unsubstituted <=> 24 UDP + Anteisoheptadecanoyllipoteichoic acid (n=24), linked, glucose substituted | cytosol | 2.4.1.52 | CCE_RS21465 | -
rxn00058_c0: Ferrocytochrome-c:oxygen oxidoreductase | O2 + 4 H+ + 4 Cytochrome c2+ <=> 2 H2O + 4 Cytochrome c3+ | cytosol | 1.7.2.1, 1.9.3.1 | (CCE_RS09365 and CCE_RS19400 and CCE_RS22655) or (CCE_RS09360 and CCE_RS19405 and CCE_RS22650) or (CCE_RS19410 and CCE_RS22645 and CCE_RS09355) | -
rxn05735_c0: aldehyde dehydrogenase (aminoacetaldehyde, NAD) | H2O + NAD + Aminoacetaldehyde => NADH + Glycine + 2 H+ | cytosol | - | CCE_RS12690 and CCE_RS15270 | -
rxn12643_c0: aminopeptidase | H2O + Ala-Leu => L-Alanine + L-Leucine | cytosol | 3.4.13.18 | (CCE_RS21730 and CCE_RS07500) or CCE_RS03380 or CCE_RS16785 or CCE_RS16785 | -
rxn10299_c0: myristoyl-lipoteichoic acid synthesis (n=24), linked, glucose substituted | 24 UDP-glucose + Myristoyllipoteichoic acid (n=24), linked, unsubstituted <=> 24 UDP + Myristoyllipoteichoic acid (n=24), linked, glucose substituted | cytosol | 2.4.1.52 | CCE_RS21465 | -
rxn05251_c0: FACOAL170(anteiso) | ATP + CoA + fa12 => PPi + AMP + fa12coa | cytosol | 6.2.1.3 | CCE_RS17770 and CCE_RS06925 and CCE_RS07815 and CCE_RS14390 and CCE_RS06690 and CCE_RS04870 and CCE_RS04885 and CCE_RS05375 and CCE_RS00970 and CCE_RS14550 | -
rxn13782_c0: Protein biosynthesis | => Protein biosynthesis | cytosol | - | CCE_RS19085 and CCE_RS09215 and CCE_RS25455 and CCE_RS01375 and CCE_RS04410 and CCE_RS03830 and CCE_RS19030 and CCE_RS18970 and CCE_RS20690 and CCE_RS16695 and CCE_RS19005 and CCE_RS19075 and CCE_RS18990 and CCE_RS19295 and CCE_RS07910 and CCE_RS06450 and CCE_RS19045 and CCE_RS12905 and CCE_RS15405 and CCE_RS19035 and CCE_RS22745 and CCE_RS24885 and CCE_RS04505 and CCE_RS18980 and CCE_RS21400 and CCE_RS14670 and CCE_RS08085 and CCE_RS16030 and CCE_RS19000 and CCE_RS01025 and CCE_RS08310 and CCE_RS01050 and CCE_RS19610 and CCE_RS00390 and CCE_RS15820 and CCE_RS10815 and CCE_RS01345 and CCE_RS19070 and CCE_RS18995 and CCE_RS19015 and CCE_RS18985 and CCE_RS14915 and CCE_RS06565 and CCE_RS01055 and CCE_RS14135 and CCE_RS16890 and CCE_RS06235 and CCE_RS19010 and CCE_RS19975 and CCE_RS18975 and CCE_RS03365 and CCE_RS01060 and CCE_RS19050 and CCE_RS04910 and CCE_RS18965 and CCE_RS16345 and CCE_RS18635 and CCE_RS19020 and CCE_RS20065 and CCE_RS08145 and CCE_RS19470 and CCE_RS19095 and CCE_RS00655 and CCE_RS12315 and CCE_RS14910 and CCE_RS19025 and CCE_RS14050 and CCE_RS16480 and CCE_RS06220 and CCE_RS19310 and CCE_RS18860 and CCE_RS19315 and CCE_RS02440 and CCE_RS06570 and CCE_RS19100 and CCE_RS07070 and CCE_RS19040 and CCE_RS22780 | -
rxn10193_c0: Poly(glycerol-phosphate) alpha-glucosyltransferase | 45 UDP-glucose + Prenol-45n teichoic acid <=> 45 UDP + Prenol-45n teichoic acid-glucose substituted | cytosol | 2.4.1.52 | CCE_RS21465 | -
rxn10012_c0: acyl-CoA dehydrogenase (decanoyl-CoA) | NADH + H+ + (2E)-Decenoyl-CoA => NAD + Decanoyl-CoA | cytosol | - | CCE_RS19125 | -
rxn10305_c0: anteisopentadecanoyl-lipoteichoic acid synthesis (n=24), linked, glucose substituted | 24 UDP-glucose + Anteisopentadecanoyllipoteichoic acid (n=24), linked, unsubstituted <=> 24 UDP + Anteisopentadecanoyllipoteichoic acid (n=24), linked, glucose substituted | cytosol | 2.4.1.52 | CCE_RS21465 | -
rxn00547_c0: ATP:D-fructose 6-phosphotransferase | ATP + D-Fructose <=> ADP + H+ + D-fructose-6-phosphate | cytosol | 2.7.1.1, 2.7.1.4 | CCE_RS19670 | -
rxn00559_c0: D-mannose-6-phosphate aldose-ketose-isomerase | D-mannose-6-phosphate <=> D-fructose-6-phosphate | cytosol | 5.3.1.8 | CCE_RS20720 and CCE_RS13110 | -
rxn00558_c0: D-glucose-6-phosphate aldose-ketose-isomerase | D-glucose-6-phosphate <=> D-fructose-6-phosphate | cytosol | 5.3.1.9 | CCE_RS24405 and CCE_RS03200 | -
rxn02187_c0: 2-Acetolactate methylmutase | ALCTT <=> 2-Oxo-3-hydroxyisovalerate | cytosol | 5.4.99.3 | CCE_RS10055 | -
rxn05460_c0: 3-Oxooctodecanoyl-ACP:malonyl-[acyl-carrier-protein] C-acyltransferase (decarboxylating) | hexadecanoyl-acp + Malonyl-acyl-carrierprotein- => CO2 + ACP + 3-Oxooctodecanoyl-ACP | cytosol | 2.3.1.0 | CCE_RS19445 and CCE_RS07490 | -
rxn05461_c0: 3-Hydroxyoctodecanoyl-ACP:NADP+ oxidoreductase | NADPH + H+ + 3-Oxooctodecanoyl-ACP <=> NADP + 3-Hydroxyoctodecanoyl-ACP | cytosol | 1.1.1.0 | CCE_RS16945 and CCE_RS21305 and CCE_RS13000 and CCE_RS11410 | -
rxn10313_c0: isopentadecanoyl-lipoteichoic acid synthesis (n=24), linked, N-acetylglucosamine substituted | 24 UDP-N-acetylglucosamine + Isopentadecanoyllipoteichoic acid (n=24), linked, unsubstituted <=> 24 UDP + Isopentadecanoyllipoteichoic acid (n=24), linked, N-acetyl-D-glucosamine | cytosol | 2.7.8.- | CCE_RS06410 | -
rxn04132_c0: rxn04132 | H2O + 5-Hydroxyisourate => CO2 + H+ + (R)-Allantoin | cytosol | - | - | -
rxn10310_c0: isoheptadecanoyl-lipoteichoic acid synthesis (n=24), linked, N-acetylglucosamine substituted | 24 UDP-N-acetylglucosamine + Isoheptadecanoyllipoteichoic acid (n=24), linked, unsubstituted <=> 24 UDP + Isoheptadecanoyllipoteichoic acid (n=24), linked, N-acetyl-D-glucosamine | cytosol | 2.7.8.- | CCE_RS06410 | -
rxn05247_c0: FACOAL140(ISO) | ATP + CoA + fa1 => PPi + AMP + fa1coa | cytosol | 6.2.1.3 | CCE_RS17770 and CCE_RS06925 and CCE_RS07815 and CCE_RS14390 and CCE_RS06690 and CCE_RS04870 and CCE_RS04885 and CCE_RS05375 and CCE_RS00970 and CCE_RS14550 | -
rxn10303_c0: isotetradecanoyl-lipoteichoic acid synthesis (n=24), linked, glucose substituted | 24 UDP-glucose + Isotetradecanoyllipoteichoic acid (n=24), linked, unsubstituted <=> 24 UDP + Isotetradecanoyllipoteichoic acid (n=24), linked, glucose substituted | cytosol | 2.4.1.52 | CCE_RS21465 | -
rxn05445_c0: 4-methyl-trans-pent-2-enoyl-ACP:NAD+ oxidoreductase (A-specific) | NADH + H+ + 4-methyl-trans-pent-2-enoyl-ACP => NAD + 4-methyl-pentanoyl-ACP | cytosol | 1.3.1.0 | CCE_RS02210 | -
rxn05413_c0: 4-methyl-pentanoyl-ACP:malonyl-[acyl-carrier-protein] C-acyltransferase (decarboxylating) | Malonyl-acyl-carrierprotein- + 4-methyl-pentanoyl-ACP => CO2 + ACP + 6-methyl-3-oxo-heptanoyl-ACP | cytosol | 2.3.1.0 | CCE_RS19445 and CCE_RS07490 | -
rxn05414_c0: 6-methyl-3-oxo-heptanoyl-ACP:NADP+ oxidoreductase | NADPH + H+ + 6-methyl-3-oxo-heptanoyl-ACP <=> NADP + 6-methyl-3-hydroxy-heptanoyl-ACP | cytosol | 1.1.1.0 | CCE_RS16945 and CCE_RS21305 and CCE_RS13000 and CCE_RS11410 | -
rxn05449_c0: 12-methyl-trans-tridec-2-enoyl-ACP:NAD+ oxidoreductase (A-specific) | NADH + H+ + 12-methyl-trans-tridec-2-enoyl-ACP => NAD + 12-methyl-tridecanoyl-ACP | cytosol | 1.3.1.0 | CCE_RS02210 | -
rxn05429_c0: 12-methyl-tridecanoyl-ACP:malonyl-[acyl-carrier-protein] C-acyltransferase (decarboxylating) | Malonyl-acyl-carrierprotein- + 12-methyl-tridecanoyl-ACP => CO2 + ACP + 14-methyl-3-oxo-pentadecanoyl-ACP | cytosol | 2.3.1.0 | CCE_RS19445 and CCE_RS07490 | -
rxn05430_c0: 14-methyl-3-oxo-pentadecanoyl-ACP:NADP+ oxidoreductase | NADPH + H+ + 14-methyl-3-oxo-pentadecanoyl-ACP <=> NADP + 14-methyl-3-hydroxy-pentadecanoyl-ACP | cytosol | 1.1.1.0 | CCE_RS16945 and CCE_RS21305 and CCE_RS13000 and CCE_RS11410 | -
rxn00743_c0: Glycerone phosphate phosphohydrolase (alkaline optimum) | H2O + Glycerone-phosphate => Phosphate + Glycerone | cytosol | 3.1.3.1, 3.1.3.2 | CCE_RS24860 and CCE_RS14255 and CCE_RS16495 | -
rxn10202_c0: glycerol-3-phosphate: acyl-coa acyltransferase (16:0) | H+ + Glycerol-3-phosphate + Palmitoyl-CoA => CoA + 1-hexadecanoyl-sn-glycerol 3-phosphate | cytosol | 2.3.1.15 | CCE_RS07495 and CCE_RS17275 | -
rxn10211_c0: palmitoyl-1-acylglycerol-3-phosphate O-acyltransferase | Palmitoyl-CoA + 1-hexadecanoyl-sn-glycerol 3-phosphate => CoA + 1,2-dihexadecanoyl-sn-glycerol 3-phosphate | cytosol | 2.3.1.51 | CCE_RS04820 and CCE_RS03985 and CCE_RS00670 | -
rxn03236_c0: 4a-hydroxytetrahydrobiopterin hydro-lyase | 4a-Hydroxytetrahydrobiopterin <=> H2O + Dihydrobiopterin | cytosol | 4.2.1.96 | CCE_RS06500 and CCE_RS10560 | -
rxn05252_c0: FACOAL170(ISO) | ATP + CoA + fa11 => PPi + AMP + fa11coa | cytosol | 6.2.1.3 | CCE_RS17770 and CCE_RS06925 and CCE_RS07815 and CCE_RS14390 and CCE_RS06690 and CCE_RS04870 and CCE_RS04885 and CCE_RS05375 and CCE_RS00970 and CCE_RS14550 | -
rxn10306_c0: isohexadecanoyl-lipoteichoic acid synthesis (n=24), linked, glucose substituted | 24 UDP-glucose + Isohexadecanoyllipoteichoic acid (n=24), linked, unsubstituted <=> 24 UDP + Isohexadecanoyllipoteichoic acid (n=24), linked, glucose substituted | cytosol | 2.4.1.52 | CCE_RS21465 | -
rxn10301_c0: isoheptadecanoyl-lipoteichoic acid synthesis (n=24), linked, glucose substituted | 24 UDP-glucose + Isoheptadecanoyllipoteichoic acid (n=24), linked, unsubstituted <=> 24 UDP + Isoheptadecanoyllipoteichoic acid (n=24), linked, glucose substituted | cytosol | 2.4.1.52 | CCE_RS21465 | -
rxn10309_c0: stearoyl-lipoteichoic acid synthesis (n=24), linked, N-acetylglucosamine substituted | 24 UDP-N-acetylglucosamine + Stearoyllipoteichoic acid (n=24), linked, unsubstituted <=> 24 UDP + Stearoyllipoteichoic acid (n=24), linked, N-acetyl-D-glucosamine | cytosol | 2.7.8.- | CCE_RS06410 | -
rxn05249_c0: FACOAL150(ISO) | ATP + CoA + fa3 => PPi + AMP + fa3coa | cytosol | 6.2.1.3 | CCE_RS17770 and CCE_RS06925 and CCE_RS07815 and CCE_RS14390 and CCE_RS06690 and CCE_RS04870 and CCE_RS04885 and CCE_RS05375 and CCE_RS00970 and CCE_RS14550 | -
rxn01241_c0: Dihydrolipoamide:NAD+ oxidoreductase | NAD + Dihydrolipoamide <=> NADH + H+ + Lipoamide | cytosol | 1.8.1.4 | CCE_RS03510 or CCE_RS03510 | -
rxn10315_c0: isohexadecanoyl-lipoteichoic acid synthesis (n=24), linked, N-acetylglucosamine substituted | 24 UDP-N-acetylglucosamine + Isohexadecanoyllipoteichoic acid (n=24), linked, unsubstituted <=> 24 UDP + Isohexadecanoyllipoteichoic acid (n=24), linked, N-acetyl-D-glucosamine | cytosol | 2.7.8.- | CCE_RS06410 | -
rxn05447_c0: 8-methyl-trans-non-2-enoyl-ACP:NAD+ oxidoreductase (A-specific) | NADH + H+ + 8-methyl-trans-non-2-enoyl-ACP => NAD + 8-methyl-nonanoyl-ACP | cytosol | 1.3.1.0 | CCE_RS02210 | -
rxn05421_c0: 8-methyl-nonanoyl-ACP:malonyl-[acyl-carrier-protein] C-acyltransferase (decarboxylating) | Malonyl-acyl-carrierprotein- + 8-methyl-nonanoyl-ACP => CO2 + ACP + 10-methyl-3-oxo-undecanoyl-ACP | cytosol | 2.3.1.0 | CCE_RS19445 and CCE_RS07490 | -
rxn05422_c0: 10-methyl-3-oxo-undecanoyl-ACP:NADP+ oxidoreductase | NADPH + H+ + 10-methyl-3-oxo-undecanoyl-ACP <=> NADP + 10-methyl-3-hydroxy-undecanoyl-ACP | cytosol | 1.1.1.0 | CCE_RS16945 and CCE_RS21305 and CCE_RS13000 and CCE_RS11410 | -
rxn05740_c0: 1,4-alpha-glucan-branching enzyme | Phosphate + Glycogen <=> Glucose-1-phosphate + glycogen(n-1) | cytosol | - | CCE_RS07700 and CCE_RS07580 and CCE_RS24445 | -
rxn10013_c0: acyl-CoA dehydrogenase (dodecanoyl-CoA) | NADH + H+ + (2E)-Dodecenoyl-CoA => NAD + Lauroyl-CoA | cytosol | - | CCE_RS19125 | -
rxn04133_c0: rxn04133 | H2O + 5-Hydroxyisourate => CO2 + H+ + Allantoin | cytosol | - | - | -
rxn00231_c0: Acetamide amidohydrolase | H2O + Acetamide => NH3 + Acetate | cytosol | 3.5.1.4 | CCE_RS01895 | -
rxn10300_c0: stearoyl-lipoteichoic acid synthesis (n=24), linked, glucose substituted | 24 UDP-glucose + Stearoyllipoteichoic acid (n=24), linked, unsubstituted <=> 24 UDP + Stearoyllipoteichoic acid (n=24), linked, glucose substituted | cytosol | 2.4.1.52 | CCE_RS21465 | -
rxn10308_c0: myristoyl-lipoteichoic acid synthesis (n=24), linked, N-acetylglucosamine substituted | 24 UDP-N-acetylglucosamine + Myristoyllipoteichoic acid (n=24), linked, unsubstituted <=> 24 UDP + Myristoyllipoteichoic acid (n=24), linked, N-acetyl-D-glucosamine | cytosol | 2.7.8.- | CCE_RS06410 | -
rxn05464_c0: trans-Octodec-2-enoyl-ACP:NAD+ oxidoreductase (A-specific) | NADH + H+ + trans-Octodec-2-enoyl-ACP => NAD + Octodecanoyl-ACP | cytosol | 1.3.1.0 | CCE_RS02210 | -
rxn10312_c0: isotetradecanoyl-lipoteichoic acid synthesis (n=24), linked, N-acetylglucosamine substituted | 24 UDP-N-acetylglucosamine + Isotetradecanoyllipoteichoic acid (n=24), linked, unsubstituted <=> 24 UDP + Isotetradecanoyllipoteichoic acid (n=24), linked, N-acetyl-D-glucosamine | cytosol | 2.7.8.- | CCE_RS06410 | -
rxn12225_c0: 2-octaprenylphenol hydroxylase | O2 + 2 2-Octaprenylphenol => 2 2-Octaprenyl-6-hydroxyphenol | cytosol | - | - | -
rxn12239_c0: 4-hydroxy-benzyl-alcohol dehydrogenase | NAD + 4-Hydroxy-benzylalcohol => NADH + H+ + p-Hydroxybenzaldehyde | cytosol | - | - | -
rxn12224_c0: 2-octaprenyl-6-methoxyphenol hydroxylase | O2 + 2-Octaprenyl-6-methoxyphenol => H2O + 2-Octaprenyl-6-methoxy-1,4-benzoquinone | cytosol | - | - | -
rxn11944_c0: Methyltransferase | S-Adenosyl-L-methionine + Tetrahydropteroyltri-L-glutamate => S-Adenosyl-homocysteine + H+ + 5-Methyltetrahydropteroyltri-L-glutamate | cytosol | 2.1.1.- | CCE_RS22680 | -
rxn05938_c0: pyruvate ferredoxin oxidoreductase | CO2 + Acetyl-CoA + H+ + Reducedferredoxin <=> CoA + Pyruvate + Oxidizedferredoxin | cytosol | 1.2.7.1 | CCE_RS04525 | -
rxn02185_c0: 2-Acetolactate pyruvate-lyase (carboxylating) | TPP + ALCTT <=> Pyruvate + 2-Hydroxyethyl-ThPP | cytosol | 2.2.1.6 | CCE_RS03015 and CCE_RS21080 | -
rxn03194_c0: (S)-2-Aceto-2-hydroxybutanoate pyruvate-lyase (carboxylating) | 2-Oxobutyrate + 2-Hydroxyethyl-ThPP <=> TPP + 2-Aceto-2-hydroxybutanoate | cytosol | 2.2.1.6 | CCE_RS03015 and CCE_RS21080 | -
rxn05902_c0: sulphite reductase | 3 H2O + H2S + 3 Oxidizedferredoxin <=> 6 H+ + Sulfite + 3 Reducedferredoxin | cytosol | 1.8.7.1 | CCE_RS15050 | -
rxn07438_c0: peptide-methionine:thioredoxin-disulfide S-oxidoreductase | H2O + trdox + Peptide-L-methionine <=> trdrd + Peptide-L-methionine (R)-S-oxide | cytosol | 1.8.4.12 | CCE_RS00825 | -
rxn09296_c0: hydrogen peroxide reductase (thioredoxin) | H2O2 + trdrd => 2 H2O + trdox | cytosol | 1.11.1.- | CCE_RS11315 and CCE_RS04900 and CCE_RS18850 | -
rxn13085_c0: Spermidine synthase | S-Adenosyl-L-methionine + Putrescine => CO2 + 5-Methylthioadenosine + Spermidine | cytosol | - | - | -
rxn00125_c0: S-Adenosyl-L-methionine hydrolase | H+ + 5-Methylthioadenosine + L-Homoserine => H2O + S-Adenosyl-L-methionine | cytosol | 3.3.1.2 | - | -